Gluconeogenesis in Streptomyces angustmyceticus

Class: Carbohydrate biosynthesis. Proteins placed by automatic annotation (unreviewed entries).

Member: phosphoenolpyruvate carboxykinase (GTP) (EC 4.1.1.32). Genes: pckG (San01_27720, A0A5J4LJ33)
  oxaloacetate + GTP = phosphoenolpyruvate + GDP + CO2 [RHEA:10388]
Member: fructose-bisphosphatase (EC 3.1.3.11). Genes: San01_28370 (A0A5J4LFT4)
  beta-D-fructose 1,6-bisphosphate + H2O = beta-D-fructose 6-phosphate + phosphate [RHEA:11064]
Member: glucose-6-phosphate isomerase (EC 5.3.1.9). Genes: pgi2 (San01_51490, A0A5J4LL07)
  alpha-D-glucose 6-phosphate = beta-D-fructose 6-phosphate [RHEA:11816]
Member: triose-phosphate isomerase (EC 5.3.1.1). Genes: tpiA (San01_51460, A0A5J4LQE3)
  D-glyceraldehyde 3-phosphate = dihydroxyacetone phosphate [RHEA:18585]
Member: pyruvate carboxylase (EC 6.4.1.1). Genes: San01_23400 (A0A5J4L6S9)
  hydrogencarbonate + pyruvate + ATP = oxaloacetate + ADP + phosphate + H(+) [RHEA:20844]
